EMBL GEMs Rhodococcus triatomae DSM 44892: Arginine and proline metabolism
Organism: Rhodococcus triatomae DSM 44892
24 reactions and 23 genes.
The model file names no subsystems; reactions are grouped by the subsystem or pathway that their identifiers have in BiGG, VMH, KEGG or MetaCyc, so a group may be only a fragment of its pathway.

reaction | equation | compartment | EC | gene rule | PMID
Acetylornithine deacetylase | N2-Acetyl-L-ornithine + H2O -> Acetate + Ornithine | cytosol | 3.5.1.16 | WP_072739052.1 | -
Ornithine carbamoyltransferase | Carbamoyl phosphate + Ornithine <-> L-Citrulline + H+ + Phosphate | cytosol | 2.1.3.3 | WP_072740366.1 | -
Argininosuccinate synthase | L-Aspartate + ATP + L-Citrulline -> AMP + N(omega)-(L-Arginino)succinate + H+ + Diphosphate | cytosol | 6.3.4.5 | WP_072740368.1 | -
Argininosuccinate lyase | N(omega)-(L-Arginino)succinate <-> L-Arginine + Fumarate | cytosol | 4.3.2.1 | WP_072740369.1 | -
Ornithine transaminase | 2-Oxoglutarate + Ornithine -> L-Glutamate + L-Glutamate 5-semialdehyde | cytosol | 2.6.1.13 | WP_072738973.1 | -
L-glutamate 5-semialdehyde dehydratase (spontaneous) | L-Glutamate 5-semialdehyde -> 1-Pyrroline-5-carboxylate + H+ + H2O | cytosol | - | none (spontaneous) | -
1-pyrroline-5-carboxylate dehydrogenase | 1-Pyrroline-5-carboxylate + 2 H2O + Nicotinamide adenine dinucleotide -> L-Glutamate + H+ + Nicotinamide adenine dinucleotide - reduced | cytosol | 1.5.1.12 | WP_072736730.1 | -
N-acetylglutamate synthase | Acetyl-CoA + L-Glutamate -> N-Acetyl-L-glutamate + Coenzyme A + H+ | cytosol | 2.3.1.1 | WP_072738762.1 or WP_072740363.1 | -
Acetylglutamate kinase | N-Acetyl-L-glutamate + ATP -> N-Acetyl-L-glutamyl 5-phosphate + ADP | cytosol | 2.7.2.8 | WP_072740364.1 | -
N-acetyl-g-glutamyl-phosphate reductase | N-Acetyl-L-glutamate 5-semialdehyde + Nicotinamide adenine dinucleotide phosphate + Phosphate <-> N-Acetyl-L-glutamyl 5-phosphate + H+ + Nicotinamide adenine dinucleotide phosphate - reduced | cytosol | 1.2.1.38 | WP_074700614.1 | -
Acetylornithine transaminase | N2-Acetyl-L-ornithine + 2-Oxoglutarate <-> N-Acetyl-L-glutamate 5-semialdehyde + L-Glutamate | cytosol | 2.6.1.11 | WP_072740365.1 | -
N-acetylornithine deacetylase | N-Acetyl-L-glutamate 5-semialdehyde + H2O -> Acetate + L-Glutamate 5-semialdehyde | cytosol | - | WP_072739052.1 | -
Glutamate 5-kinase | ATP + L-Glutamate -> ADP + L-Glutamate 5-phosphate | cytosol | 2.7.2.11 | WP_072737805.1 | -
Glutamate-5-semialdehyde dehydrogenase | L-Glutamate 5-phosphate + H+ + Nicotinamide adenine dinucleotide phosphate - reduced -> L-Glutamate 5-semialdehyde + Nicotinamide adenine dinucleotide phosphate + Phosphate | cytosol | 1.2.1.41 | WP_072737605.1 | -
Glutamate 5 semialdehyde dehydrogenase | L-Glutamate 5-phosphate + H+ + Nicotinamide adenine dinucleotide - reduced -> L-Glutamate 5-semialdehyde + Nicotinamide adenine dinucleotide + Phosphate | cytosol | 1.2.1.41 | WP_072737605.1 | -
Pyrroline-5-carboxylate reductase | 1-Pyrroline-5-carboxylate + 2 H+ + Nicotinamide adenine dinucleotide phosphate - reduced -> Nicotinamide adenine dinucleotide phosphate + L-Proline | cytosol | 1.5.1.2 | WP_072738437.1 | -
Proline dehydrogenase | Flavin adenine dinucleotide oxidized + L-Proline -> 1-Pyrroline-5-carboxylate + Flavin adenine dinucleotide reduced + H+ | cytosol | 1.5.99.8 | WP_072736953.1 | -
Pyrroline-5-carboxylate reductase(nadh) | 1-Pyrroline-5-carboxylate + 2 H+ + Nicotinamide adenine dinucleotide - reduced -> Nicotinamide adenine dinucleotide + L-Proline | cytosol | 1.5.99.8 | WP_072738437.1 | -
Carbamoyl-phosphate synthase (glutamine-hydrolysing) | 2 ATP + L-Glutamine + H2O + Bicarbonate -> 2 ADP + Carbamoyl phosphate + L-Glutamate + 2 H+ + Phosphate | cytosol | 6.3.5.5 | WP_072738170.1 | -
Putrescine Transaminase | 2-Oxoglutarate + Putrescine -> 4-Aminobutanal + L-Glutamate | cytosol | 2.6.1.82 | WP_072738973.1 | -
Aminobutyraldehyde dehydrogenase | 4-Aminobutanal + H2O + Nicotinamide adenine dinucleotide -> 4-Aminobutanoate + 2 H+ + Nicotinamide adenine dinucleotide - reduced | cytosol | 1.2.1.3 | WP_072738860.1 | -
4-aminobutyrate transaminase | 4-Aminobutanoate + 2-Oxoglutarate -> L-Glutamate + Succinic semialdehyde | cytosol | 2.6.1.19 | WP_072736550.1 or WP_072736872.1 | -
Succinate-semialdehyde dehydrogenase (NAD) | H2O + Nicotinamide adenine dinucleotide + Succinic semialdehyde -> 2 H+ + Nicotinamide adenine dinucleotide - reduced + Succinate | cytosol | 1.2.1.24 | WP_072736874.1 or WP_072736886.1 | -
Succinate-semialdehyde dehydrogenase (NADP) | H2O + Nicotinamide adenine dinucleotide phosphate + Succinic semialdehyde -> 2 H+ + Nicotinamide adenine dinucleotide phosphate - reduced + Succinate | cytosol | 1.2.1.79 | WP_072736874.1 or WP_072736886.1 or WP_072737263.1 or WP_072737501.1 | -